Organism: Glycine max
Source: MapMan bin assignment (PLAZA 5.0)

Genes assigned to this bin (2):
- LOC100807083 (glucosidase 2 subunit beta)
- LOC100811132 (glucosidase 2 subunit beta)

MapMan bin: Protein modification > glycosylation > N-linked glycosylation > complex N-glycan maturation > class-II glucosidase II heterodimer > subunit beta
Identifier: 18.1.1.6.2.2
Parent bin: Protein modification > glycosylation > N-linked glycosylation > complex N-glycan maturation > class-II glucosidase II heterodimer
